Isopentenyl diphosphate biosynthesis via mevalonate pathway in Symbiodinium necroappetens

Class: Isoprenoid biosynthesis. Proteins placed by automatic annotation (unreviewed entries).

Other members. Genes: mvaA (SNEC2469_LOCUS134, A0A812IRR0)
